L-histidine degradation into L-glutamate in Sphingopyxis bauzanensis

Class: Amino-acid degradation. Proteins placed by automatic annotation (unreviewed entries).

Sub-pathway: N-formimidoyl-L-glutamate from L-histidine
Step 1 of 3: histidine ammonia-lyase (EC 4.3.1.3). Genes: hutH (CDQ92_15505, A0A246JNX0), hutH (CDQ92_15355, A0A246JTC0)
  L-histidine = trans-urocanate + NH4(+) [RHEA:21232]
Step 2 of 3: urocanate hydratase (EC 4.2.1.49). Genes: hutU (CDQ92_15515, A0A246JNU1), hutU (CDQ92_15345, A0A246JSU8)
  4-imidazolone-5-propanoate = trans-urocanate + H2O [RHEA:13101]
Step 3 of 3: imidazolonepropionase (EC 3.5.2.7). Genes: hutI (CDQ92_15500, A0A246JNU3), hutI (CDQ92_15360, A0A246JSW2)
  4-imidazolone-5-propanoate + H2O = N-formimidoyl-L-glutamate [RHEA:23660]
